Organism: Aquilegia oxysepala
Source: MapMan bin assignment (PLAZA 5.0)

Genes assigned to this bin (1):
- Aqoxy1G00968

MapMan bin: Multi-process regulation > phosphatidylinositol and inositol phosphate system > degradation > phosphatidylinositol 3-phosphate phosphatase (MTM)
Identifier: 27.5.2.6
Parent bin: Multi-process regulation > phosphatidylinositol and inositol phosphate system > degradation
